Organism: Streptomyces griseoviridis. Proteins placed by automatic annotation (unreviewed entries).

Sub-pathway: L-tryptophan from chorismate
Step 5 of 5: tryptophan synthase (EC 4.2.1.20). Genes: DDJ31_14045 (A0A3Q9KY57)
  (1S,2R)-1-C-(indol-3-yl)glycerol 3-phosphate + L-serine = D-glyceraldehyde 3-phosphate + L-tryptophan + H2O [RHEA:10532]

Pathway: L-tryptophan biosynthesis (amino-acid biosynthesis) in Streptomyces griseoviridis.
